Galactose metabolism in Renibacterium salmoninarum ATCC 33209

Class: Carbohydrate metabolism. Proteins placed by automatic annotation (unreviewed entries).

Member: UDP-glucose--hexose-1-phosphate uridylyltransferase (EC 2.7.7.12). Genes: RSal33209_3055 (A9WUA5)
  alpha-D-galactose 1-phosphate + UDP-alpha-D-glucose = alpha-D-glucose 1-phosphate + UDP-alpha-D-galactose [RHEA:13989]
Member: UDP-glucose 4-epimerase (EC 5.1.3.2). Genes: RSal33209_1177 (A9WPB0)
  UDP-alpha-D-glucose = UDP-alpha-D-galactose [RHEA:22168]
